Organism: Marinomonas posidonica IVIA-Po-181. Proteins placed by automatic annotation (unreviewed entries).

Sub-pathway: sn-glycerol 3-phosphate from glycerol
Step 1 of 1: glycerol kinase (EC 2.7.1.30). Genes: glpK (Mar181_0372, F6CYB0)
  glycerol + ATP = sn-glycerol 3-phosphate + ADP + H(+) [RHEA:21644]

Pathway: glycerol degradation via glycerol kinase pathway (polyol metabolism) in Marinomonas posidonica IVIA-Po-181.
